UDP-alpha-D-glucuronate biosynthesis in Fonsecaea pedrosoi CBS 271.37

Class: Nucleotide-sugar biosynthesis. Proteins placed by automatic annotation (unreviewed entries).

Sub-pathway: UDP-alpha-D-glucuronate from UDP-alpha-D-glucose
Step 1 of 1: UDP-glucose 6-dehydrogenase (EC 1.1.1.22). Genes: Z517_06141 (A0A0D2H4K5)
  UDP-alpha-D-glucose + 2 NAD(+) + H2O = UDP-alpha-D-glucuronate + 2 NADH + 3 H(+) [RHEA:23596]
